Organism: Triticum dicoccoides
Source: MapMan bin assignment (PLAZA 5.0)

Genes assigned to this bin (3):
- LOC119270071 (leucine-rich repeat receptor protein kinase MSP1-like)
- LOC119278119 (leucine-rich repeat receptor protein kinase MSP1-like)
- TRIDC6BG029130

MapMan bin: Phytohormone action > signalling peptides > NCRP (non-cysteine-rich-peptide) category > TDL-peptide activity > TDL-peptide receptor (EMS1/MSP1)
Identifier: 11.10.1.7.2
Parent bin: Phytohormone action > signalling peptides > NCRP (non-cysteine-rich-peptide) category > TDL-peptide activity
